Pathway: Porphyrin metabolism - Rothia mucilaginosa
KEGG pathway rmu00860
Organism: Rothia mucilaginosa (Prokaryotes > Bacteria > Actinomycetota > Rothia)
Derived from the reference map by orthology, which does not show that the pathway is active here.
Class: Metabolism > Metabolism of cofactors and vitamins

Porphyrins are a group of chemical compounds with the backbone ring structure consisting of four linked pyrrole units. Metal complexes of porphyrins, as well as those of corrinoids with the one-carbon shorter ring structure, play important biological roles. They include iron-containing heme, magnesium-containing chlorophyll, nickel-containing coenzyme F430 and cobalt-containing cobamide (such as vitamin B12 coenzyme) as shown in this map.

Heme biosynthesis, plants and bacteria, glutamate => heme (module M00121, partly present):
Step 1: L-Glutamate => L-Glutamyl-tRNA(Glu). tRNA(Glu) + L-Glutamate + ATP <=> L-Glutamyl-tRNA(Glu) + Diphosphate + AMP (R05578, EC 6.1.1.17). Catalysed by glutamyl-tRNA synthetase: RMDY18_03660, RMDY18_07700.
Step 2: L-Glutamyl-tRNA(Glu) => (S)-4-Amino-5-oxopentanoate. L-Glutamyl-tRNA(Glu) + NADPH + H+ <=> (S)-4-Amino-5-oxopentanoate + tRNA(Glu) + NADP+ (R04109, EC 1.2.1.70). Catalysed by glutamyl-tRNA reductase: RMDY18_06240.
Step 3: (S)-4-Amino-5-oxopentanoate => 5-Aminolevulinate. 5-Aminolevulinate <=> (S)-4-Amino-5-oxopentanoate (R02272, EC 5.4.3.8). Catalysed by glutamate-1-semialdehyde 2,1-aminomutase: RMDY18_06360.
Step 4: 5-Aminolevulinate => Porphobilinogen. 2 5-Aminolevulinate <=> Porphobilinogen + 2 H2O (R00036, EC 4.2.1.24). Catalysed by porphobilinogen synthase: RMDY18_06320.
Step 5: Porphobilinogen => Hydroxymethylbilane. 4 Porphobilinogen + H2O <=> Hydroxymethylbilane + 4 Ammonia (R00084, EC 2.5.1.61). Catalysed by hydroxymethylbilane synthase: RMDY18_06300.
Step 6: Hydroxymethylbilane => Uroporphyrinogen III. Hydroxymethylbilane <=> Uroporphyrinogen III + H2O (R03165, EC 4.2.1.75). Catalysed by uroporphyrinogen-III synthase: RMDY18_06310.
Step 7: Uroporphyrinogen III => Coproporphyrinogen III. Uroporphyrinogen III <=> Coproporphyrinogen III + 4 CO2 (R03197, EC 4.1.1.37). Catalysed by uroporphyrinogen decarboxylase: RMDY18_06250.
Step 8: Coproporphyrinogen III => Protoporphyrinogen IX. Reaction R03220 or R06895. No gene is listed for this step.
Step 9: Protoporphyrinogen IX => Protoporphyrin. Protoporphyrinogen IX + 3 Oxygen <=> Protoporphyrin + 3 Hydrogen peroxide (R03222, EC 1.3.3.4). Catalysed by protoporphyrinogen/coproporphyrinogen III oxidase: RMDY18_06260.
Step 10: Protoporphyrin => Heme. Protoporphyrin + Fe2+ <=> Heme + 2 H+ (R00310, EC 4.98.1.1). Catalysed by protoporphyrin/coproporphyrin ferrochelatase: RMDY18_06290.

Heme biosynthesis, bacteria, glutamyl-tRNA => coproporphyrin III => heme (module M00926, partly present):
Step 1: L-Glutamyl-tRNA(Glu) => (S)-4-Amino-5-oxopentanoate. Reaction R04109 (RMDY18_06240), as in step 2 of module M00121.
Step 2: (S)-4-Amino-5-oxopentanoate => 5-Aminolevulinate. Reaction R02272 (RMDY18_06360), as in step 3 of module M00121.
Step 3: 5-Aminolevulinate => Porphobilinogen. Reaction R00036 (RMDY18_06320), as in step 4 of module M00121.
Step 4: Porphobilinogen => Hydroxymethylbilane. Reaction R00084 (RMDY18_06300), as in step 5 of module M00121.
Step 5: Hydroxymethylbilane => Uroporphyrinogen III. Reaction R03165 (RMDY18_06310), as in step 6 of module M00121.
Step 6: Uroporphyrinogen III => Coproporphyrinogen III. Reaction R03197 (RMDY18_06250), as in step 7 of module M00121.
Step 7: Coproporphyrinogen III => Coproporphyrin III. Coproporphyrinogen III + 3 Oxygen <=> Coproporphyrin III + 3 Hydrogen peroxide (R04178, EC 1.3.3.15). Catalysed by protoporphyrinogen/coproporphyrinogen III oxidase: RMDY18_06260.
Step 8: Coproporphyrin III => Fe-coproporphyrin III. Fe-coproporphyrin III + 2 H+ <=> Coproporphyrin III + Fe2+ (R11329, EC 4.99.1.9). Catalysed by protoporphyrin/coproporphyrin ferrochelatase: RMDY18_06290.
Step 9: Fe-coproporphyrin III => Heme. Reaction R11522. No gene is listed for this step.

Further reactions:
- Uroporphyrinogen III => Precorrin 2. 2 S-Adenosyl-L-methionine + Uroporphyrinogen III <=> 2 S-Adenosyl-L-homocysteine + Precorrin 2 (R03194, EC 2.1.1.107). Catalysed by uroporphyrin-III C-methyltransferase: RMDY18_08880.
- Uroporphyrinogen I => Coproporphyrinogen I. Uroporphyrinogen I <=> Coproporphyrinogen I + 4 CO2 (R04972, EC 4.1.1.37). Catalysed by uroporphyrinogen decarboxylase: RMDY18_06250.
- Fe2+ => Fe3+. Oxygen + 4 Fe2+ + 4 H+ <=> 4 Fe3+ + 2 H2O (R00078, EC 1.16.3.1). Catalysed by bacterioferritin B: RMDY18_19480.
- Heme => Biliverdin + Fe2+. Heme + 6 Reduced ferredoxin + 3 Oxygen + 6 H+ <=> Biliverdin + Fe2+ + CO + 6 Oxidized ferredoxin + 3 H2O (R11579, EC 1.14.15.20). Catalysed by heme oxygenase (biliverdin-producing, ferredoxin): RMDY18_17800.
